Organism: Thermoanaerobacter kivui. Proteins placed by automatic annotation (unreviewed entries).

Sub-pathway: phosphatidylglycerol from CDP-diacylglycerol
Step 1 of 2: CDP-diacylglycerol--glycerol-3-phosphate 1-phosphatidyltransferase (EC 2.7.8.5). Genes: TKV_c07400 (A0A097AQ37), pgsA (TKV_c12940, A0A097ARL9)
  a CDP-1,2-diacyl-sn-glycerol + sn-glycerol 3-phosphate = a 1,2-diacyl-sn-glycero-3-phospho-(1'-sn-glycero-3'-phosphate) + CMP + H(+) [RHEA:12593]

Pathway: phosphatidylglycerol biosynthesis (phospholipid metabolism) in Thermoanaerobacter kivui.
